Clusters of the STRING functional association network
Organism: Shigella dysenteriae Sd197

Toxin-antitoxin complex: yafQ, dinJ, chpA, chpR, relB, chpS, chpB
Mixed, incl. Regulation of carbohydrate metabolic process, and Acetyltransferase (GNAT) family: SDY_3656, SDY_3657, malT, SDY_4142, SDY_4143
Mixed, incl. RelA/SpoT, and Guanylate kinase homologues.: SDY_4079, gmk, spoT, spoU, recG
Transposase IS200-like, and NAD+ kinase activity: SDY_2260, yegS, SDY_2598, SDY_2599, SDY_4472
Mixed, incl. Transposase IS200 like, and NlpC/P60 family: yafL, yafM, SDY_0255, insA-10, insB-10
Mostly uncharacterized, incl. Glycine transporter, and Putative methyltransferase: yadS, pfs, insA-63, insB-57, SDY_1622, yneB, lsrG, tam, ygaG, mtgA, yhbL, yhcC, yhcG, trmA
Mixed, incl. Glycine transporter, and Putative methyltransferase: yadS, pfs, ygaG, mtgA, yhbL, yhcC, yhcG, trmA
Mixed, incl. Aldolase FbaB-like, archaeal-type, and Antibiotic biosynthesis monooxygenase domain: insA-63, insB-57, SDY_1622, yneB, lsrG, tam
Mostly uncharacterized, incl. Transposase (putative), YhgA-like, and Selenoprotein, putative: yadD, insA-3, insB-3, ybdD, ybdM, SDY_0534, SDY_0535, SDY_0536, ybdN, SDY_1059, yjhS, SDY_1392, SDY_1393, SDY_1394, ydeB, insB-61, insA-66, SDY_1746, tehB, tehA, yfaD, yfcI, SDY_2931, ygbA, ygfA, dinD, yicL, SDY_4600, yjiS, SDY_4603, SDY_4604, yjiA, yjiX, yjiY
Mixed, incl. Transposase (putative), YhgA-like, and Selenoprotein, putative: yadD, insA-3, insB-3, ybdD, yjhS, SDY_1392, SDY_1393, SDY_1394, yfaD, yfcI, ygfA, dinD, yjiS, SDY_4604, yjiA, yjiX, yjiY
Mixed, incl. Selenoprotein, putative, and Transposase (putative), YhgA-like: ybdD, yfaD, yfcI, ygfA, dinD, yjiS, SDY_4604, yjiA, yjiX, yjiY
Selenoprotein, putative, and Zinc chaperone CobW-like, C-terminal: ybdD, yjiS, yjiA, yjiX, yjiY
Mostly uncharacterized, incl. TOBE domain, and Methyltransferase domain: ybdM, SDY_0534, SDY_0535, SDY_0536, ybdN, SDY_1059, ydeB, insB-61, insA-66, SDY_1746, tehB, tehA, SDY_2931, ygbA, yicL, SDY_4600
Mixed, incl. GTP binding domain, and Pseudouridine synthase, RluC/RluD: yeaM, yceC, SDY_2066, mnmC, yfiF, yfiH, sfhB, yhbZ, yhbE, ppiA, yihA, asnC, mioC, gidA, gidB, rnpA, yidD, thdF
Mixed, incl. Phosphoadenosine phosphosulphate reductase, and Core-binding (CB) domain: ybdM, SDY_0534, ybdN, SDY_1059, SDY_4600
Mixed, incl. Methyltransferase domain, and Multiple antibiotic resistance (MarC)-related: ydeB, insB-61, insA-66, SDY_1746, tehB, tehA, yicL
Mixed, incl. 50S ribosome-binding GTPase, and Peptidyl-proline modification: yeaM, yfiF, yfiH, sfhB, yhbZ, yhbE, ppiA, yihA
Mixed, incl. Biological process involved in interspecies interaction between organisms, and HD domain: SDY_1040, SDY_1041, SDY_1042, SDY_1043, yedJ, dcm, vsr, SDY_1924, SDY_1925, SDY_1926, SDY_1927, ninB, SDY_2418, SDY_2419, SDY_2420, SDY_4304
DNA restriction-modification system, and LexA-like: SDY_1924, SDY_1925, SDY_1926, SDY_1927, SDY_4304
Mixed, incl. HD domain, and DNA restriction-modification system: SDY_1041, SDY_1042, SDY_1043, yedJ, dcm, vsr
Mostly uncharacterized, incl. BON domain, and DUF883, C-terminal domain: yaaH, SDY_0011, yaaI, ykfE, ybaP, ybaK, ybdQ, insA-22, insB-20, dps, yccJ, wrbA, yedP, SDY_1052, dsrB, yecG, ycgB, ymgE, osmE, osmC, SDY_1815, SDY_1817, SDY_1818, SDY_1871, SDY_2142, sanA, yohK, yohJ, msyB, ycaC, ygaU, ygaC, ygaM, SDY_3027, ygeA, araE, insB-89, insA-93, yqhE, yghA, yqhA, insB-95, insA-100, yqjA, yqjB, yqjC, yqjD, yqjE, SDY_3287, yhbO, fic, yhfG, yhhA, yiaG, yjbJ, SDY_4635, osmY
Mostly uncharacterized, incl. BON domain, and DUF883, C-terminal domain: dps, yccJ, wrbA, yedP, SDY_1052, dsrB, ycgB, ymgE, osmE, osmC, SDY_1815, SDY_1817, SDY_1818, msyB, ycaC, ygaU, ygaM, SDY_3027, insB-95, insA-100, yqjA, yqjB, yqjC, yqjD, yqjE, SDY_3287, fic, yhfG, yhhA, yiaG, yjbJ, osmY
Mostly uncharacterized, incl. BON domain, and DUF883, C-terminal domain: dps, yccJ, wrbA, osmE, osmC, msyB, ycaC, ygaU, ygaM, SDY_3027, insB-95, insA-100, yqjA, yqjB, yqjC, yqjD, yqjE, SDY_3287, yiaG, yjbJ, osmY
Mixed, incl. BamE-like, and OsmC/Ohr family: dps, yccJ, wrbA, osmE, osmC, msyB, ycaC, ygaU, ygaM, yiaG
Mixed, incl. BamE-like, and OsmC/Ohr family: dps, osmE, osmC, ygaU, ygaM
Mixed, incl. SecD export protein N-terminal TM domain, and DUF883, C-terminal domain: yqjA, yqjB, yqjC, yqjD, yqjE, SDY_3287
Mostly uncharacterized, incl. HAD-superfamily hydrolase, subfamily IIB: yedP, SDY_1052, dsrB, ycgB, fic, yhfG
Mostly uncharacterized, incl. Universal stress protein A family, and Aldo-keto reductase: yaaH, SDY_0011, yaaI, ybaP, ybaK, ybdQ, insA-22, insB-20, yecG, SDY_1871, SDY_2142, sanA, yohK, yohJ, ygeA, araE, insB-89, insA-93, yqhE, yghA, yqhA, yhbO
Mixed, incl. Universal stress protein A family, and Aldo-keto reductase: ybdQ, insA-22, insB-20, yecG, SDY_1871, ygeA, araE, insB-89, insA-93, yqhE, yghA, yqhA
Universal stress protein A family, and Aldo-keto reductase: ybdQ, yecG, SDY_1871, yqhE, yghA
Mixed, incl. DJ-1/PfpI, and Domain of unknown function DUF218: yaaH, ybaP, ybaK, SDY_2142, sanA, yohK, yohJ, yhbO
Mostly uncharacterized, incl. Pirin, and Copper ion transport: ybiJ, SDY_1125, SDY_1126, SDY_1127, SDY_1129, SDY_1130, acpD, SDY_2629, SDY_2630, SDY_2631, ypeA, SDY_3288, SDY_3289, yqjF, yqjG, yhaH, yhaJ, yhaK, yhaL, yhhW, yhhK
Mixed, incl. Pirin, and Protein of unknown function DUF805: ybiJ, acpD, SDY_3288, SDY_3289, yqjF, yqjG, yhaH, yhaJ, yhaK, yhaL, yhhW
Pirin, and Dodecin-like: ybiJ, yqjF, yhaJ, yhaK, yhhW
Mixed, incl. Protein of unknown function DUF805, and Flavodoxin-like fold: acpD, SDY_3288, SDY_3289, yqjG, yhaH
Mixed, incl. Copper ion transport, and Acetyltransferase (GNAT) domain: SDY_1125, SDY_1126, SDY_1127, SDY_1129, SDY_1130, SDY_2629, SDY_2630, SDY_2631, ypeA, yhhK
Copper ion transport, and Carbon-nitrogen hydrolase: SDY_1125, SDY_1126, SDY_1127, SDY_1129, SDY_1130
Mixed, incl. tRNA wobble base modification, and RNA 5-end processing: mnmC, gidA, gidB, rnpA, yidD, thdF
Mixed, incl. GAF-like domain superfamily, and RpiR-like, SIS domain: ybbU, yeiQ, SDY_1139, SDY_1140, SDY_1564, ydfH, SDY_1975, SDY_1976, yehU, yehT, yehS, SDY_2577, SDY_2578, SDY_2579, yfeT, ypfH, SDY_2659, SDY_2660, SDY_2662, SDY_2663, SDY_2665, yfhH, ygjV, uxaA, exuT, exuR, yieP, yieO, yjdG, yjdH, yjdI, yjdJ, insB-128, insA-133, iclR, yhjX, SDY_4356, yjfN, yjfO, yjfP
Mixed, incl. GAF-like domain superfamily, and This entry represents the C-terminal ligand binding domain of many members of the GntR family. This domain probably binds to a range of effector molecules that regulate the transcription of genes through the action of the N-terminal DNA-binding ...: ybbU, yeiQ, ydfH, SDY_1975, SDY_1976, yehU, yehT, yehS, SDY_2577, SDY_2578, SDY_2579, ygjV, uxaA, exuT, exuR, yieP, yieO, yjdG, yjdH, yjdI, yjdJ, insB-128, insA-133, iclR, yhjX, SDY_4356
